Or8k18
Organism: Mus musculus (translated from human by orthology)
Evidence: text mining, prediction, high-throughput screens or automatic expansion of pathway diagrams; not curated as such by hand
Identifier: A2ARZ0

Text-mined or predicted regulation:
1. Transcription factors without a cited paper, each regulates transcription of Or8k18: Egr1 [PAZAR, DoRothEA confidence D]